Organism: Selenomonas sputigena ATCC 35185. Proteins placed by automatic annotation (unreviewed entries).

Sub-pathway: L-tryptophan from chorismate
Step 1 of 5: anthranilate synthase (EC 4.1.3.27). Genes: trpE (Selsp_1748, F4EWV0)
  chorismate + L-glutamine = anthranilate + pyruvate + L-glutamate + H(+) [RHEA:21732]
Step 2 of 5: anthranilate phosphoribosyltransferase (EC 2.4.2.18). Genes: trpD (Selsp_1869, C9LRS6)
  N-(5-phospho-beta-D-ribosyl)anthranilate + diphosphate = 5-phospho-alpha-D-ribose 1-diphosphate + anthranilate [RHEA:11768]
Step 3 of 5: phosphoribosylanthranilate isomerase (EC 5.3.1.24). Genes: trpF (Selsp_1752, C9LSI2)
  N-(5-phospho-beta-D-ribosyl)anthranilate = 1-(2-carboxyphenylamino)-1-deoxy-D-ribulose 5-phosphate [RHEA:21540]
Step 4 of 5: indole-3-glycerol-phosphate synthase (EC 4.1.1.48). Genes: Selsp_1751 (C9LSI3)
  1-(2-carboxyphenylamino)-1-deoxy-D-ribulose 5-phosphate + H(+) = (1S,2R)-1-C-(indol-3-yl)glycerol 3-phosphate + CO2 + H2O [RHEA:23476]
Step 5 of 5: tryptophan synthase (EC 4.2.1.20). Genes: trpB (Selsp_1750, C9LSI4), trpA (Selsp_1749, C9LSI5), trpB (Selsp_1513, C9LTA2)
  (1S,2R)-1-C-(indol-3-yl)glycerol 3-phosphate + L-serine = D-glyceraldehyde 3-phosphate + L-tryptophan + H2O [RHEA:10532]

Pathway: L-tryptophan biosynthesis (amino-acid biosynthesis) in Selenomonas sputigena ATCC 35185.
